Staphylococcus aureus 82
========================

Carbohydrate-active enzymes of this genome, by CAZy family (locus or protein name [GenBank protein]).
Taxonomy ID: 1280
Lineage: cellular organisms; Bacteria; Bacillati; Bacillota; Bacilli; Caryophanales; Staphylococcaceae; Staphylococcus
Glycoside Hydrolases (GH) in 15 proteins; GlycosylTransferases (GT) in 22 proteins; Polysaccharide Lyases (PL) in 1 proteins; Carbohydrate Esterases (CE) in 2 proteins; Carbohydrate-Binding Modules (CBM) in 6 proteins

GH1 (2): DD544_02148 (LacG) [AXP74654.1]; DD544_00207 (BglA) [AXP72781.1]
GH13 (2): DD544_01410 (MalL) [AXP73965.1]; DD544_00391 (TreA) [AXP72964.1]
GH32 (1): DD544_01993 (ScrB) [AXP74509.1]
GH73 (5): DD544_02594 [AXP75095.1]; DD544_02259 (Atl_3) [AXP74764.1]; DD544_01825 [AXP74341.1]; DD544_01662 (Atl_2) [AXP74217.1]; DD544_00889 (Atl_1) [AXP73445.1]
GH170 (1): DD544_00138 [AXP72712.1]
GHnc (4): DD544_01337 [AXP73892.1]; DD544_02048 (SceD) [AXP74562.1]; DD544_02521 (IsaA) [AXP75022.1]; DD544_01897 [AXP74413.1]
GT2 (5): DD544_02515 (CrtQ) [AXP75016.1]; DD544_02616 (IcaA) [AXP75117.1]; DD544_00636 (CsbB) [AXP73198.1]; DD544_00573 (TagX) [AXP73135.1]; DD544_00199 (EpsJ) [AXP72773.1]
GT4 (8): DD544_01296 (PimB) [AXP73851.1]; DD544_02598 (Gtf1) [AXP75099.1]; DD544_00490 (Tage_1) [AXP73052.1]; DD544_00872 (Tage_3) [AXP73428.1]; DD544_00077 (EpsD) [AXP72651.1]; DD544_00106 [AXP72680.1]; DD544_00491 (Tage_2) [AXP73053.1]; DD544_00109 [AXP72683.1]
GT8 (1): DD544_02597 (Gtf2) [AXP75098.1]
GT26 (1): DD544_00569 (TagA) [AXP73131.1]
GT28 (2): DD544_01256 (MurG) [AXP73811.1]; DD544_00852 (UgtP) [AXP73410.1]
GT51 (3): DD544_01617 (MrcA) [AXP74172.1]; DD544_01288 (PonA) [AXP73843.1]; DD544_01798 (MgT) [AXP74314.1]
GT119 (2): DD544_00947 (FtsW) [AXP73503.1]; DD544_02037 (RodA) [AXP74551.1]
PL8 (1): DD544_02161 [AXP74667.1]
CE4 (1): DD544_02618 (IcaB) [AXP75119.1]
CE9 (1): DD544_00633 (NagA) [AXP73195.1]
CBM50 (4): DD544_01080 (Lytn_1) [AXP73635.1]; DD544_01317 (EbpS) [AXP73872.1]; DD544_00686 (Ssaa_1) [AXP73248.1]; DD544_00058 (SpA) [AXP72632.1]
CBM50+CBM50 (1): DD544_00597 (Sle1_2) [AXP73159.1]
CBM50+CBM50+CBM50 (1): DD544_00380 (Sle1_1) [AXP72954.1]